Protein modification > phosphorylation > TKL protein kinase superfamily > LRR-VIII protein kinase families > protein kinase (LRR-VIII-2)
Fragaria vesca, MapMan bin assignment (PLAZA 5.0)

Identifier: 18.4.1.8.2
Parent bin: Protein modification > phosphorylation > TKL protein kinase superfamily > LRR-VIII protein kinase families

Genes assigned to this bin (26):
- FvH4_3g06830
- FvH4_3g06801
- FvH4_3g15410
- FvH4_3g20230
- FvH4_3g07010
- FvH4_3g20240
- FvH4_3g06810
- FvH4_1g21070
- FvH4_4g01520
- FvH4_3g40970
- FvH4_4g01431
- FvH4_3g06940
- FvH4_3g07045
- FvH4_3g17841
- FvH4_3g17840
- FvH4_3g06860
- FvH4_3g15440
- FvH4_3g17851
- FvH4_3g07044
- FvH4_3g06840
- FvH4_3g41030
- FvH4_3g15430
- FvH4_3g06960
- FvH4_3g17850
- FvH4_6g37550
- FvH4_3g17940
